Protein biosynthesis > ribosome biogenesis > large ribosomal subunit (LSU) > LSU processome > pre-60S ribosomal subunit nuclear assembly > regulatory GTPase (NUG1/NSN1)
Daucus carota, MapMan bin assignment (PLAZA 5.0)

Identifier: 17.1.2.2.1.9
Parent bin: Protein biosynthesis > ribosome biogenesis > large ribosomal subunit (LSU) > LSU processome > pre-60S ribosomal subunit nuclear assembly

Genes assigned to this bin (2):
- DCAR_000534
- DCAR_012635
